One subsystem of AGORA2 Paeniclostridium sordellii W2975, a genome-scale metabolic model of Paeniclostridium sordellii W2975, version 2.01: 15 reactions and 19 genes.
Reactions are grouped by the subsystem they have in other AGORA2 strains.

1. UDP-N-Acetylglucosamine Diphosphorylase, EC 2.7.7.23
   N-Acetyl-D-glucosamine 1-phosphate + proton + UTP → Diphosphate + UDP-N-acetyl-alpha-D-glucosamine(2-)  (cytoplasm)
   Genes: Paeniclostridium_sordellii_W2975__.RAST.CDS.3328 and Paeniclostridium_sordellii_W2975__.RAST.CDS.3328

2. UDP-N-acetylglucosamine 2-epimerase, EC 5.1.3.14
   UDP-N-acetyl-alpha-D-glucosamine(2-) ⇌ UDP-N-acetyl-D-mannosamine  (cytoplasm)
   Genes: Paeniclostridium_sordellii_W2975__.RAST.CDS.1816 or Paeniclostridium_sordellii_W2975__.RAST.CDS.1830 or Paeniclostridium_sordellii_W2975__.RAST.CDS.2088

3. beta-1,4-N-acetylmannosaminyltransferase, EC 2.4.1.187
   UDP-N-acetyl-D-mannosamine + Undecaprenyl diphospho N-acetyl-glucosamine ⇌ N-Acetyl-beta-D-mannosaminyl-1,4-N-acetyl-D- glucosaminyldiphosphoundecaprenol + proton + UDP  (cytoplasm)
   Genes: Paeniclostridium_sordellii_W2975__.RAST.CDS.2092

4. UDP-N-acetyl-D-mannosamine oxidoreductase, EC 1.1.1.336
   Water + 2 Nicotinamide adenine dinucleotide + UDP-N-acetyl-D-mannosamine → 3 proton + 2 Nicotinamide adenine dinucleotide - reduced + UDP-N-acetyl-D-mannosaminouronate  (cytoplasm)
   Genes: Paeniclostridium_sordellii_W2975__.RAST.CDS.2212

5. UDP-N-acetyl-D-glucosamine 2-epimerase (Hydrolysis), EC 3.2.1.183, 5.1.3.14, 5.1.3.7
   Water + UDP-N-acetyl-alpha-D-glucosamine(2-) ⇌ N-acetyl-D-mannosamine + proton + UDP  (cytoplasm)
   Genes: Paeniclostridium_sordellii_W2975__.RAST.CDS.1830 or Paeniclostridium_sordellii_W2975__.RAST.CDS.1816 or Paeniclostridium_sordellii_W2975__.RAST.CDS.2088

6. N-acetylneuraminate synthase, EC 2.5.1.56, 4.1.3.19
   N-acetyl-D-mannosamine + Water + Phosphoenolpyruvate → N-acetylneuraminate + hydrogenphosphate  (cytoplasm)
   Genes: Paeniclostridium_sordellii_W2975__.RAST.CDS.1831

7. N-Acetylneuraminate lyase, EC 4.1.3.3
   N-acetylneuraminate → N-acetyl-D-mannosamine + Pyruvate  (cytoplasm)
   Genes: Paeniclostridium_sordellii_W2975__.RAST.CDS.2886

8. N-Acetyl-D-Mannosamine Kinase, EC 2.7.1.60
   N-acetyl-D-mannosamine + ATP → N-acetyl-D-mannosamine 6-phosphate(2-) + ADP + proton  (cytoplasm)
   Genes: Paeniclostridium_sordellii_W2975__.RAST.CDS.3161 or Paeniclostridium_sordellii_W2975__.RAST.CDS.3172 or Paeniclostridium_sordellii_W2975__.RAST.CDS.2889

9. N-acetylmannosamine 6-phosphate epimerase, EC 5.1.3.9
   N-acetyl-D-mannosamine 6-phosphate(2-) ⇌ N-acetyl-D-glucosamine 6-phosphate(2-)  (cytoplasm)
   Genes: Paeniclostridium_sordellii_W2975__.RAST.CDS.2885

10. N-Acetylglucosamine-6-Phosphate Deacetylase, EC 3.5.1.25
   N-acetyl-D-glucosamine 6-phosphate(2-) + Water → Acetate + D-Glucosamine 6-phosphate  (cytoplasm)
   Genes: Paeniclostridium_sordellii_W2975__.RAST.CDS.35

11. Glucosamine-6-Phosphate Deaminase, EC 3.5.99.6
   D-Glucosamine 6-phosphate + Water → D-Fructose 6-phosphate + Ammonium  (cytoplasm)
   Genes: Paeniclostridium_sordellii_W2975__.RAST.CDS.36

12. Glutamine-Fructose-6-Phosphate Transaminase, EC 2.6.1.16
   D-Fructose 6-phosphate + L-glutamine → D-Glucosamine 6-phosphate + L-glutamate  (cytoplasm)
   Genes: Paeniclostridium_sordellii_W2975__.RAST.CDS.3084

13. CMP Sialic Acid Synthase, EC 2.7.7.43
   N-acetylneuraminate + CTP → CMP-N-acetyl-beta-neuraminate(2-) + Diphosphate  (cytoplasm)
   Genes: Paeniclostridium_sordellii_W2975__.RAST.CDS.1833

14. UDP-N-Acetylglucosamine 4-Epimerase, EC 5.1.3.7
   UDP-N-acetyl-alpha-D-glucosamine(2-) ⇌ UDP-N-acetyl-D-galactosamine(2-)  (cytoplasm)
   Genes: Paeniclostridium_sordellii_W2975__.RAST.CDS.2103

15. UDP-N-acetylglucosamine 1-carboxyvinyltransferase (EC 2.5.1.7)
   Phosphoenolpyruvate + UDP-N-acetyl-alpha-D-glucosamine(2-) ⇌ hydrogenphosphate + UDP-N-acetyl-3-O-(1-carboxyvinyl)-D-glucosamine  (cytoplasm)
   Genes: Paeniclostridium_sordellii_W2975__.RAST.CDS.2036 or Paeniclostridium_sordellii_W2975__.RAST.CDS.3086

Subsystem: Aminosugar metabolism